Quorum sensing - Georgenia sp. TF02-10
KEGG pathway gew02024
Organism: Georgenia sp. TF02-10 (Prokaryotes > Bacteria > Actinomycetota > Georgenia)
The steps and any description are KEGG's general ones. This genome's genes are matched to them by orthology.
Only part of this genome's gene assignments is listed here.
Class: Cellular Processes > Cellular community - prokaryotes

Genes:
  MF406_02165: branched-chain amino acid ABC transporter substrate-binding protein [K01999]
  secA (MF406_06210): preprotein translocase subunit SecA [K03070; EC 7.4.2.8]
  secE (MF406_15925): preprotein translocase subunit SecE [K03073]
  secG (MF406_08380): preprotein translocase subunit SecG [K03075]
  secY (MF406_15730): preprotein translocase subunit SecY [K03076]
  ffh (MF406_06570): signal recognition particle subunit SRP54 [K03106; EC 3.6.5.4]
  ftsY (MF406_06555): fused signal recognition particle receptor [K03110]
  yidC (MF406_01320): YidC/Oxa1 family membrane protein insertase [K03217]
  MF406_04005: ABC transporter ATP-binding protein [K10823]
